Phytohormone action > brassinosteroid > perception and signal transduction > transcription factor (BES/BZR)
Elaeis guineensis, MapMan bin assignment (PLAZA 5.0)

Identifier: 11.3.2.4
Parent bin: Phytohormone action > brassinosteroid > perception and signal transduction

Genes assigned to this bin (7):
- p5.00_sc00001_p0190
- p5.00_sc00018_p0012
- p5.00_sc00045_p0038
- p5.00_sc00059_p0105
- p5.00_sc00106_p0015
- p5.00_sc00135_p0037
- p5.00_sc00398_p0001
